Pathway: beta-Lactam resistance - Subdoligranulum variabile
KEGG pathway svj01501
Organism: Subdoligranulum variabile (Prokaryotes > Bacteria > Clostridia > Subdoligranulum)
Projected from a reference pathway through KEGG orthologs, so not all of it need apply to this organism.
Class: Human Diseases > Drug resistance: antimicrobial

The beta-lactam antibiotics are the most widely used group of antibiotics, which exert their effect by interfering with the structural crosslinking of peptidoglycans in bacterial cell walls. Over the past decades, a rapid increase in the number of beta-lactam-resistant clinical isolates is observed. Bacterial resistance to beta-lactam antibiotics can be achieved by any of the following strategies: producing inactivating enzymes called beta-lactamases, altering the beta-lactam targets of penicillin-binding proteins (PBPs), reducing transport of beta-lactams into the periplasmic space via changes in porins, and using the mechanisms for exclusion of beta-lactams by way of efflux pumps. Resistance may result from intrinsic properties of organisms, through gene mutations, and through plasmid- and transposon-specified genes.

Interactions and regulation (reference wiring, genes placed by orthology)
- beta-Lactam antibiotics indirectly activates NQ490_08595 [oppB] group (NQ490_08595 [oppB], NQ490_08600 [oppC], NQ490_08605 [oppD], NQ490_08610 [oppF]).
- beta-Lactam antibiotics activates NQ490_05315 [blaR1].
- NQ490_05315 [blaR1] inhibits NQ490_04230 [blaI] group (NQ490_04230 [blaI], NQ490_05320 [blaI], NQ490_08540 [blaI], NQ490_11670 [blaI]).

Genes
- NQ490_08595: ABC transporter permease [K15581]
- NQ490_08600: ABC transporter permease [K15582]
- NQ490_08605: ABC transporter ATP-binding protein [K15583]
- NQ490_08610: ABC transporter ATP-binding protein [K10823]
- NQ490_05315: peptidoglycan DD-metalloendopeptidase family protein [K02172]
- NQ490_04230: BlaI/MecI/CopY family transcriptional regulator [K02171]
- NQ490_05320: BlaI/MecI/CopY family transcriptional regulator [K02171]
- NQ490_08540: BlaI/MecI/CopY family transcriptional regulator [K02171]
- NQ490_11670: BlaI/MecI/CopY family transcriptional regulator [K02171]
